Carbohydrate Esterase family CE5
================================

CAZy family.
Activities in Family: Triacylglycerol lipase (EC 3.1.1.3); Acetylxylan esterase (EC 3.1.1.72); Cutinase (EC 3.1.1.74);
3D Structure Status: ( α / β / α)-sandwich
Note: There are many cutinases in the databanks. Only an example is given here as cutinases act on cutin rather than on carbohydrate esters.

Characterized enzymes:
cutinase (CutAB1;AB01674_1), EC 3.1.1.74 - Alternaria brassicicola ATCC 96866; GenBank AAA03470.1; UniProt P41744
cutinase (AN7541.2), EC 3.1.1.74 - Aspergillus nidulans FGSC A4; GenBank ABF50887.1; UniProt Q5AVY9
cutinase (AN7180.2), EC 3.1.1.74 - Aspergillus nidulans FGSC A4; GenBank EAA61432.1; UniProt C8VD42, Q5AX00
triacylglycerol lipase (TglA), EC 3.1.1.3 - Aspergillus oryzae RIB128; GenBank BAA92327.1; UniProt Q9P960
cutinase (AO090005000029), EC 3.1.1.74 - Aspergillus oryzae RIB40; GenBank BAE55151.1; UniProt P52956; PDB 3GBS, 3QPD
triacylglycerol lipase (TglA;AO090003001507), EC 3.1.1.3 - Aspergillus oryzae RIB40; GenBank BAE58548.1; UniProt Q2UIR7
acetylxylan esterase (Axe2), EC 3.1.1.72 - Chrysosporium lucknowense C1; GenBank ADZ98863.1; UniProt F2X2F9
cutinase (Cle;Cle1), EC 3.1.1.74 - Cryptococcus sp. S-2; GenBank BAC67242.1; UniProt Q874E9; PDB 2CZQ
cutinase (DmC; EDB81DRAFT_889425), EC 3.1.1.74 - Dactylonectria macrodidyma MPI-CAGE-AT-0147; GenBank KAH7127633.1; UniProt A0A9P9DYB3
cutinase 1 (FsC; CutA; Cut1), EC 3.1.1.74 - Fusarium solani pisi; GenBank AAA33334.1; UniProt P00590; PDB 1CUS, 2CUT, 3EF3, 3ESA, 3ESB, 3ESC, 3ESD, 3QPC
cutinase, EC 3.1.1.74 - Glomerella cingulata; GenBank AAL38030.1; UniProt P11373; PDB 3DCN, 3DD5, 3DEA
cutinase (HiC), EC 3.1.1.74 - Humicola insolens; GenBank AAE13316.1; UniProt A0A075B5G4; PDB 4OYL, 4OYY
cutinase (Cut1), EC 3.1.1.74 - Monilinia fructicola; GenBank AAM10822.1; UniProt Q2VF46, Q8TGB8
cutinase (RtC; VTJ49DRAFT_5224), EC 3.1.1.74 - Mycothermus thermophilus CBS 620.91; GenBank KAL1836386.1; UniProt A0ABR3V4Q5
acetylxylan esterase, EC 3.1.1.72 - Penicillium aurantiogriseum; GenBank CAZ65690.1
cutinase (Pbc1), EC 3.1.1.74 - Pyrenopeziza brassicae JH26; GenBank CAB40372.1; UniProt Q9Y7G8
acetyl xylan esterase II (Axe2;Axe-2;AxeII;AcXEII), EC 3.1.1.72 - Talaromyces purpureogenus MYA-38; GenBank AAC39371.1; UniProt O59893; PDB 1BS9, 1G66, 2AXE
cutinase (TaC; VTK56DRAFT_1275), EC 3.1.1.74 - Thermocarpiscus australiensis ATCC 28236; GenBank KAL2018089.1
cutinase (Cut1;ThCut1), EC 3.1.1.74 - Trichoderma harzianum CECT 2413 / T34; GenBank ABN48556.1; UniProt A8QPD8, H9BVB8
cutinase (TRIREDRAFT_60489;Trire2_60489 (partial), EC 3.1.1.74 - Trichoderma reesei QM6a; GenBank EGR49371.1; UniProt G0RH85; PDB 4PSC, 4PSD, 4PSE
acetylxylan esterase (Axe1; AXE I; AcXEI; TrCE5; TrAXE), EC 3.1.1.72 - Trichoderma reesei RUTC-30; GenBank CAA93247.1; UniProt Q99034; PDB 1QOZ